A KEGG organism pathway
Organism: Serratia proteamaculans (Prokaryotes > Bacteria > Enterobacteria > Serratia)
Genes are placed on KEGG's reference pathway by orthology. The organism may not use every step.

Reactions
* O-1-Alk-1-enyl-2-acyl-sn-glycero-3-phosphoethanolamine => 1-(1-Alkenyl)-sn-glycero-3-phosphoethanolamine. O-1-Alk-1-enyl-2-acyl-sn-glycero-3-phosphoethanolamine + H2O <=> 1-(1-Alkenyl)-sn-glycero-3-phosphoethanolamine + Carboxylate (R07379, EC 3.1.1.4). Catalysed by phospholipase A1/A2: Spro_0192.
* O-1-Alk-1-enyl-2-acyl-sn-glycero-3-phosphoethanolamine => 1-Alkenyl-2-acylglycerol. O-1-Alk-1-enyl-2-acyl-sn-glycero-3-phosphoethanolamine + H2O <=> 1-Alkenyl-2-acylglycerol + Ethanolamine phosphate (R07381, EC 3.1.4.3). Catalysed by phospholipase C: Spro_4198.
* 1-Radyl-2-acyl-sn-glycero-3-phosphocholine => 1-Organyl-2-lyso-sn-glycero-3-phosphocholine. 1-Radyl-2-acyl-sn-glycero-3-phosphocholine + H2O <=> 1-Organyl-2-lyso-sn-glycero-3-phosphocholine + Carboxylate (R07387, EC 3.1.1.4). Catalysed by phospholipase A1/A2: Spro_0192.
* Acylglycerone phosphate => O-Alkylglycerone phosphate. Acylglycerone phosphate + Long-chain alcohol <=> O-Alkylglycerone phosphate + Long-chain acid anion (R04311, EC 2.5.1.26). Catalysed by alkyldihydroxyacetonephosphate synthase: Spro_2461.

Name of this pathway: Ether lipid metabolism - Serratia proteamaculans
KEGG pathway spe00565
Class: Metabolism > Lipid metabolism
